Organism: Homo sapiens

Components:
1. BCL2L2 (Bcl-2-like protein 2, UniProt Q92843)
2. TNIP3 (TNFAIP3-interacting protein 3, UniProt Q96KP6)
3. BMF (Bcl-2-modifying factor, UniProt Q96LC9)

hu.MAP: huMAP3_10845.1
Evidence: machine learning method evidence used in automatic assertion (ECO:0008004)

Complex: Predicted complex BCL2L2-BMF-TNIP3
Complex Portal accession: CPX-11647